MapMan bin: Protein modification > glycosylation > N-linked glycosylation > dolichol-phosphate-linked oligosaccharide precursor assembly > alpha-1,2-mannosyltransferase (ALG11)
Species: Fragaria vesca
Database: MapMan bin assignment (PLAZA 5.0)
Identifier: 18.1.1.4.5
Parent bin: Protein modification > glycosylation > N-linked glycosylation > dolichol-phosphate-linked oligosaccharide precursor assembly

Genes assigned to this bin (1):
- FvH4_7g24680
